MapMan bin: Amino acid metabolism > amino acid degradation > aromatic amino acids > aromatic amino acid decarboxylase
Species: Chenopodium quinoa
Database: MapMan bin assignment (MapMan store resource 546)
Identifier: 4.6.8.3
Parent bin: Amino acid metabolism > amino acid degradation > aromatic amino acids

Genes assigned to this bin (9):
- aur62008810-ra
- aur62014902-ra
- aur62025133-ra
- aur62025157-ra
- aur62025428-ra
- aur62031110-ra
- aur62033716-ra
- aur62033719-ra
- aur62042693-ra
